Organism: Chryseobacterium taiwanense. Proteins placed by automatic annotation (unreviewed entries).

Sub-pathway: L-homocysteine from S-adenosyl-L-homocysteine
Step 1 of 1: adenosylhomocysteinase (EC 3.13.2.1). Genes: ahcY (RM51_08325, A0A0B4EAK4)
  S-adenosyl-L-homocysteine + H2O = L-homocysteine + adenosine [RHEA:21708]

Pathway: L-homocysteine biosynthesis (amino-acid biosynthesis) in Chryseobacterium taiwanense.
